Tetrahydrofolate interconversion in Neoroseomonas alkaliterrae

Class: One-carbon metabolism. Proteins placed by automatic annotation (unreviewed entries).

Member: glycine hydroxymethyltransferase (EC 2.1.2.1); D-alanine 2-hydroxymethyltransferase (EC 2.1.2.7). Genes: glyA (FHS88_001794, A0A840XSM3)
  (6R)-5,10-methylene-5,6,7,8-tetrahydrofolate + glycine + H2O = (6S)-5,6,7,8-tetrahydrofolate + L-serine [RHEA:15481]
  (6R)-5,10-methylene-5,6,7,8-tetrahydrofolate + D-alanine + H2O = 2-methylserine + (6S)-5,6,7,8-tetrahydrofolate [RHEA:10064]
Member: methylenetetrahydrofolate reductase (NADH) (EC 1.5.1.54); methylenetetrahydrofolate reductase [NAD(P)H] (EC 1.5.1.20). Genes: FHS88_001093 (A0A840XXT0)
  (6S)-5-methyl-5,6,7,8-tetrahydrofolate + NAD(+) = (6R)-5,10-methylene-5,6,7,8-tetrahydrofolate + NADH + H(+) [RHEA:19821]
Member: formate--tetrahydrofolate ligase (EC 6.3.4.3). Genes: fhs (FHS88_002664, A0A840XV64)
  (6S)-5,6,7,8-tetrahydrofolate + formate + ATP = (6R)-10-formyltetrahydrofolate + ADP + phosphate [RHEA:20221]
Member: methenyltetrahydrofolate cyclohydrolase (EC 3.5.4.9); methylenetetrahydrofolate dehydrogenase (NADP(+)) (EC 1.5.1.5). Genes: folD (FHS88_000072, A0A840XZX9)
  (6R)-5,10-methenyltetrahydrofolate + H2O = (6R)-10-formyltetrahydrofolate + H(+) [RHEA:23700]
  (6R)-5,10-methylene-5,6,7,8-tetrahydrofolate + NADP(+) = (6R)-5,10-methenyltetrahydrofolate + NADPH [RHEA:22812]
